Organism: Agrocybe pediades. Proteins placed by automatic annotation (unreviewed entries).

Sub-pathway: 5-amino-1-(5-phospho-D-ribosyl)imidazole from N(2)-formyl-N(1)-(5-phospho-D-ribosyl)glycinamide
Step 1 of 2: phosphoribosylformylglycinamidine synthase (EC 6.3.5.3). Genes: D9613_000126 (A0A8H4VV04)
  N(2)-formyl-N(1)-(5-phospho-beta-D-ribosyl)glycinamide + L-glutamine + ATP + H2O = 2-formamido-N(1)-(5-O-phospho-beta-D-ribosyl)acetamidine + L-glutamate + ADP + phosphate + H(+) [RHEA:17129]
Step 2 of 2: phosphoribosylformylglycinamidine cyclo-ligase (EC 6.3.3.1); phosphoribosylamine--glycine ligase (EC 6.3.4.13). Genes: D9613_002163 (A0A8H4R454)
  2-formamido-N(1)-(5-O-phospho-beta-D-ribosyl)acetamidine + ATP = 5-amino-1-(5-phospho-beta-D-ribosyl)imidazole + ADP + phosphate + H(+) [RHEA:23032]
  5-phospho-beta-D-ribosylamine + glycine + ATP = N(1)-(5-phospho-beta-D-ribosyl)glycinamide + ADP + phosphate + H(+) [RHEA:17453]

Sub-pathway: 5-amino-1-(5-phospho-D-ribosyl)imidazole-4-carboxylate from 5-amino-1-(5-phospho-D-ribosyl)imidazole (carboxylase route)
Step 1 of 1: phosphoribosylaminoimidazole carboxylase (EC 4.1.1.21). Genes: D9613_011361 (A0A8H4QSH8)
  5-amino-1-(5-phospho-D-ribosyl)imidazole-4-carboxylate + H(+) = 5-amino-1-(5-phospho-beta-D-ribosyl)imidazole + CO2 [RHEA:10792]

Sub-pathway: 5-amino-1-(5-phospho-D-ribosyl)imidazole-4-carboxamide from 5-amino-1-(5-phospho-D-ribosyl)imidazole-4-carboxylate
Step 2 of 2: adenylosuccinate lyase (EC 4.3.2.2). Genes: D9613_003617 (A0A8H4VL64)
  N(6)-(1,2-dicarboxyethyl)-AMP = fumarate + AMP [RHEA:16853]
  (2S)-2-[5-amino-1-(5-phospho-beta-D-ribosyl)imidazole-4-carboxamido]succinate = 5-amino-1-(5-phospho-beta-D-ribosyl)imidazole-4-carboxamide + fumarate [RHEA:23920]

Sub-pathway: N(1)-(5-phospho-D-ribosyl)glycinamide from 5-phospho-alpha-D-ribose 1-diphosphate
Step 1 of 2: amidophosphoribosyltransferase (EC 2.4.2.14). Genes: D9613_002981 (A0A8H4QQJ8)
  5-phospho-beta-D-ribosylamine + L-glutamate + diphosphate = 5-phospho-alpha-D-ribose 1-diphosphate + L-glutamine + H2O [RHEA:14905]

Not placed at a step:
Other members. Genes: D9613_006612 (A0A8H4QH26), D9613_006633 (A0A8H4QHI1)

Pathway: IMP biosynthesis via de novo pathway (purine metabolism) in Agrocybe pediades.
